Organism: Rattus norvegicus (translated from human by orthology)
Modification: cleavage

Substrates and sites (the sources may list a subunit or partner of the modifying enzyme):
F2rl1: Lys34 [SIGNOR; PMID 10978167]; Arg36 [SIGNOR; PMID 10978167]

Enzyme: A6IF30